# Monobactam biosynthesis - Methylobacterium organophilum
KEGG pathway mog00261
Organism: Methylobacterium organophilum (Prokaryotes > Bacteria > Alphaproteobacteria > Methylobacterium)
Projected from a reference pathway through KEGG orthologs, so not all of it need apply to this organism.
Class: Metabolism > Biosynthesis of other secondary metabolites

Reactions
L-Aspartate => 4-Phospho-L-aspartate. ATP + L-Aspartate <=> ADP + 4-Phospho-L-aspartate (R00480, EC 2.7.2.4). Catalysed by aspartate kinase: MMB17_21975.
Sulfate => Adenylyl sulfate. ATP + Sulfate <=> Diphosphate + Adenylyl sulfate (R00529, EC 2.7.7.4). Catalysed by sulfate adenylyltransferase subunit 1: cysN (MMB17_07975); sulfate adenylyltransferase subunit 2: cysD (MMB17_07980).
Pyruvate + L-Aspartate 4-semialdehyde => (2S,4S)-4-Hydroxy-2,3,4,5-tetrahydrodipicolinate. L-Aspartate 4-semialdehyde + Pyruvate <=> (2S,4S)-4-Hydroxy-2,3,4,5-tetrahydrodipicolinate + H2O (R10147, EC 4.3.3.7). Catalysed by 4-hydroxy-tetrahydrodipicolinate synthase: dapA (MMB17_14645).
(2S,4S)-4-Hydroxy-2,3,4,5-tetrahydrodipicolinate => 2,3,4,5-Tetrahydrodipicolinate. 2,3,4,5-Tetrahydrodipicolinate + NAD+ + H2O <=> (2S,4S)-4-Hydroxy-2,3,4,5-tetrahydrodipicolinate + NADH + H+ (R04198, EC 1.17.1.8). Catalysed by 4-hydroxy-tetrahydrodipicolinate reductase: dapB (MMB17_12665).
(2S,4S)-4-Hydroxy-2,3,4,5-tetrahydrodipicolinate => 2,3,4,5-Tetrahydrodipicolinate. 2,3,4,5-Tetrahydrodipicolinate + NADP+ + H2O <=> (2S,4S)-4-Hydroxy-2,3,4,5-tetrahydrodipicolinate + NADPH + H+ (R04199, EC 1.17.1.8). Catalysed by 4-hydroxy-tetrahydrodipicolinate reductase: dapB.

Other genes on the map
MMB17_23915: aspartate-semialdehyde dehydrogenase [K00133; EC 1.2.1.11]
